Reactions with no subsystem in Eubacterium ruminantium ATCC 17233
Subsystem of EMBL GEMs Eubacterium ruminantium ATCC 17233, a genome-scale metabolic model of Eubacterium ruminantium ATCC 17233. It holds 14 reactions and 13 genes.

- LL-2,6-Diaminoheptanedioate + 2-Oxoglutarate -> L-Glutamate + H+ + H2O + 2,3,4,5-Tetrahydrodipicolinate in the cytosol. LL-diaminopimelate aminotransferase (EC 2.6.1.83), encoded by WP_078787854.1.
- 0.000215957 10-Formyltetrahydrofolate + 0.497466 L-Alanine + 0.000215957 S-Adenosyl-L-methionine + 0.286451 L-Arginine + 0.233442 L-Asparagine + 0.233442 L-Aspartate + 52.4155 ATP + 0.00504062 Calcium + 0.00504062 Chloride + 0.000557809 CoA + 9.68419e-05 Co2+ + 0.129292 CTP + 0.000686609 Cu2+ + 0.0886878 L-Cysteine + 0.0253397 DATP + 0.0261638 DCTP + 0.0261638 DGTP + 0.0253397 DTTP + 0.000215957 FAD + 0.00650293 Fe2+ + 0.00756142 Fe3+ + 0.254849 L-Glutamine + 0.254849 L-Glutamate + 0.59329 Glycine + 0.208303 GTP + 47.0666 H2O + 0.0917461 L-Histidine + 0.281354 L-Isoleucine + 0.189029 Potassium + 0.436303 L-Leucine + 0.332324 L-Lysine + 0.148832 L-Methionine + 0.00840103 Magnesium + 0.000215957 5,10-Methylenetetrahydrofolate + 0.000669178 Mn2+ + 9.68419e-05 Menaquinol 8 + 0.00177318 NAD+ + 0.000432883 NADP+ + 0.179414 L-Phenylalanine + 0.214074 L-Proline + 0.000215957 Pyridoxal 5'-phosphate + 0.000215957 Riboflavin + 0.208977 L-Serine + 0.004201 Sulfate + 0.000215957 5,6,7,8-Tetrahydrofolate + 0.000215957 Thiamine diphosphate + 0.245675 L-Threonine + 0.0550478 L-Tryptophan + 0.133541 L-Tyrosine + 0.0968419 Undecaprenyl-diphospho-N-acetylmuramoyl-(N-acetylglucosamine)-L-ala-D-glu-meso-2,6-diaminopimeloyl-D-ala-D-ala + 0.139553 UTP + 0.409798 L-Valine + 0.000330231 Zinc -> 52.2462 ADP + 52.2462 H+ + 52.242 Phosphate + 0.749462 Diphosphate in the cytosol. Biomass reaction, no gene assigned.
- (S)-3-Hydroxydodecanoyl-CoA <-> H2O + Trans Dodec 2 enoyl CoA in the cytosol. 3 hydroxyacyl CoA dehydratase  3 hydroxydodecanoyl CoA, no gene assigned.
- Oxidized glutathione + 2 H2O <-> 2 Reduced glutathione + Hydrogen peroxide in the extracellular space. Glutathione peroxidase, encoded by WP_078788139.1.
- Acetoacetyl-CoA + H+ + NADH <-> NAD+ + S 3 Hydroxybutyryl CoA in the cytosol. 3 hydroxyacyl CoA dehydrogenase  acetoacetyl CoA, encoded by WP_078785734.1.
- S 3 Hydroxybutyryl CoA <-> Crotonoyl-CoA + H2O in the cytosol. 3 hydroxyacyl CoA dehydratase  3 hydroxybutanoyl CoA, no gene assigned.
- (S)-2-Acetolactate + H+ + NADPH -> (R)-2,3-Dihydroxy-3-methylbutanoate + NADP+ in the cytosol. Acetohydroxy acid isomeroreductase (EC 1.1.1.86), encoded by WP_078786531.1.
- 2 Reduced glutathione + S-Sulfo-L-cysteine <-> L-Cysteine + Oxidized glutathione + H+ + Sulfite in the cytosol. SCYSSL, no gene assigned.
- L-Cysteine + O-Succinyl-L-homoserine -> H+ + Succinate + L Cystathionine in the cytosol. O succinylhomoserine lyase  L cysteine, encoded by WP_078786055.1.
- H2O + L Cystathionine -> 2-Oxobutanoate + L-Cysteine + Ammonium in the cytosol. Cystathionine g lyase, encoded by WP_078786055.1.
- D-Fructose -> D-Glucose in the cytosol. Xylose isomerase (EC 5.3.1.5), no gene assigned.
- H+ + NADH + 2 NADP+ + Ferredoxin (reduced form 4:2) -> NAD+ + 2 NADPH + Ferredoxin (oxidized form 4:2) in the cytosol. Ferredoxin : nadp reductase, encoded by WP_078786362.1.
- CoA + Pyruvate + Ferredoxin (oxidized form 4:2) <-> Acetyl-CoA + CO2 + H+ + Ferredoxin (reduced form 4:2) in the cytosol. Pyruvate synthase, encoded by WP_078787487.1 and WP_078787488.1 and WP_078787489.1 and WP_078787490.1.
- 16 ATP + 16 H2O + 4 Ferredoxin (reduced form 4:2) + Nitrogen -> 16 ADP + 6 H+ + H2 + 2 Ammonium + 16 Phosphate + 4 Ferredoxin (oxidized form 4:2) in the cytosol. Nitrogenase, encoded by WP_078786071.1 and WP_078786073.1 and WP_078786074.1.

Genes: WP_078786055.1, WP_078787854.1, WP_078786362.1, WP_078788139.1, WP_078785734.1, WP_078786531.1, WP_078786071.1, WP_078786073.1, WP_078786074.1, WP_078787487.1, WP_078787488.1, WP_078787489.1, WP_078787490.1